# Lipid metabolism > glycerolipid metabolism > phosphatidate biosynthesis > plastidial phosphatidate biosynthesis > dihydroxyacetone phosphate reductase (SFD1)

Organism: Spirodela polyrhiza
Source: MapMan bin assignment (MapMan store resource 545)

Genes assigned to this bin (1):
- spipo22g0024400

Identifier: 5.2.1.1.1
Parent bin: Lipid metabolism > glycerolipid metabolism > phosphatidate biosynthesis > plastidial phosphatidate biosynthesis
